A KEGG organism pathway
Organism: Streptomyces solicathayae (Prokaryotes > Bacteria > Actinomycetota > Streptomyces)
Genes are placed on KEGG's reference pathway by orthology. The organism may not use every step.
Only part of this genome's gene assignments is listed here.

Reactions
  Squalene <=> Diploptene (R07322, EC 5.4.99.17). Catalysed by squalene-hopene/tetraprenyl-beta-curcumene cyclase: shc (R2D22_06125).
  Squalene => Diplopterol. Squalene + H2O <=> Diplopterol (R07323, EC 4.2.1.129). Catalysed by squalene-hopene/tetraprenyl-beta-curcumene cyclase: shc.

This pathway is Sesquiterpenoid and triterpenoid biosynthesis - Streptomyces solicathayae.
KEGG pathway ssli00909
Class: Metabolism > Metabolism of terpenoids and polyketides
